Tmco6
Organism: Mus musculus (translated from human by orthology)
Identifier: Q8BQX5
Protein name: Transmembrane and coiled-coil domain-containing protein 6

Regulation collected from pathway and interaction resources:
- Binding partners, no direction known: Ubqln1 [HPRD, HuRI, IntAct, SPIKE; PMID 16189514, 32296183]; Znf511 [HINT, HuRI, IntAct; PMID 33961781, 32296183]